Pathway: Intestinal immune network for IgA production - Columba livia (rock pigeon)
KEGG pathway clv04672
Organism: Columba livia (rock pigeon) (Eukaryotes > Animals > Birds > other Neoaves)
Genes are placed on KEGG's reference pathway by orthology. The organism may not use every step.
Class: Organismal Systems > Immune system

The intestine is the largest lymphoid tissue in the body. One striking feature of intestinal immunity is its ability to generate great amounts of noninflammatory immunoglobulin A (IgA) antibodies that serve as the first line of defense against microorganisms. The basic map of IgA production includes induction of mucosal B cells in the Peyer's patches, circulation through the bloodstream and homing to intestinal mucosa of IgA-commited plasma cells, and local antibody production for export across the intestinal membranes. Multiple cytokines, including TGF-{beta}, IL-10, IL-4, IL-5, and IL-6, are required to promote IgA class switching and terminal differentiation process of the B cells. Secreted IgA promotes immune exclusion by entrapping dietary antigens and microorganisms in the mucus and functions for neutralization of toxins and pathogenic microbes.

Interactions and regulation (reference wiring, genes placed by orthology):
* Key: -> activation, -| inhibition, => induced expression, =| repressed expression, --- binding, -+- dissociation, ..> indirect effect, -/- lost interaction, ... state change.
* CD80/CD86 -> CD28 (binding/association)
* TNFSF13B -> TNFRSF13B; TNFRSF17; TNFRSF13C (binding/association)
* MADCAM1 --- ITGA4
* CXCL12 --- CXCR4
* 102088834 [IGH]/102091146 [IGH] --- PIGR/102085460 [PIGR]
* CD40LG -> CD40 (binding/association)
* ICOSLG -> 102087451 [ICOS] (binding/association)
* IL15 --- IL15RA

Genes:
* CD80 (102092429): T-lymphocyte activation antigen CD80 [K05412]
* CD86 (102087829): T-lymphocyte activation antigen CD86 isoform X2 [K05413]
* 102093420: class II histocompatibility antigen, B-L beta chain [K06752]
* 102098631: HLA class II histocompatibility antigen, DR alpha chain [K06752]
* 106145944: class II histocompatibility antigen, M beta 1 chain-like [K06752]
* CD28 (102087821): T-cell-specific surface glycoprotein CD28 [K06470]
* 102091580: interleukin-15 [K05429]
* IL6 (102097240): interleukin-6 [K05405]
* IL10 (102086424): interleukin-10 isoform X2 [K05443]
* TNFSF13B (102094183): tumor necrosis factor ligand superfamily member 13B [K05476]
* TNFRSF13B (102084582): tumor necrosis factor receptor superfamily member 13B [K05150]
* TNFRSF17 (102086048): tumor necrosis factor receptor superfamily member 17 isoform X2 [K05153]
* TNFRSF13C (102086077): tumor necrosis factor receptor superfamily member 13C [K05151]
* 102088834: LOW QUALITY PROTEIN: immunoglobulin delta heavy chain-like [K06856]
* 102091146: Ig mu heavy chain disease protein [K06856]
* AICDA (102087778): single-stranded DNA cytosine deaminase isoform X2 [K10989; EC 3.5.4.38]
* CD40 (102087204): tumor necrosis factor receptor superfamily member 5 [K03160]
* CD40LG (102086646): CD40 ligand [K03161]
* 102087451: inducible T-cell costimulator [K06713]
* ICOSLG (102086391): ICOS ligand [K06710]
* CCR9 (102084932): C-C chemokine receptor type 9 [K04184]
* ITGA4 (102097249): LOW QUALITY PROTEIN: integrin alpha-4 [K06483]
* CXCL12 (102090996): stromal cell-derived factor 1 [K10031]
* CXCR4 (102086794): C-X-C chemokine receptor type 4 [K04189]
* CCR10 (102097362): C-C chemokine receptor type 10 [K04185]
* MADCAM1 (102089262): LOW QUALITY PROTEIN: mucosal addressin cell adhesion molecule 1 [K06779]
* MAP3K14 (102088332): LOW QUALITY PROTEIN: mitogen-activated protein kinase kinase kinase 14 [K04466; EC 2.7.11.25]
* IL15 (102083718): interleukin-15 [K05433]
* IL15RA (102088251): interleukin-15 receptor subunit alpha [K05074]
* 102085460: mucin-5B-like [K13073]
* PIGR (102086800): polymeric immunoglobulin receptor [K13073]
